cytokinins 7-N-glucoside biosynthesis

Organism: Phyllostachys edulis
Source: MosobambooCyc enzyme list, placed on PMN pathways by enzyme name (computationally predicted pathway/genome database)

Identifier: PWY-2881
Synonyms: cytokinins conjugates biosynthesis
Pathway class: Cytokinin Biosynthesis; Metabolic Clusters
Evidence in the reference record: experimental
References: PMID 1534621, 15342621

Summary (from the reference record of this pathway):
Several types of cytokinins conjugation exist which render cytokinins inactive. When plants are subjected to high levels of cytokinin application, the major conjugate that forms is the 7-N-glucoside [PMID 15342621]. In contrast to the O-glucosides, the 7-N- and 9-N-glucosides are resistant to glucosidases [PMID 8235622], and this feature, together with their accimilation in the plant, has led to the suggestion that N-glucosylation is involved in detoxification [PMID 15342621].

Reactions in order:
1. UDP-α-D-glucose + trans-zeatin-O-glucoside => H+ + trans-zeatin-O-glucoside-7-N-glucoside + UDP (EC 2.4.1; RXN-4736)
   enzyme: trans-zeatin-O-glucoside UDP glycosyltransferase, encoded by PH02Gene33052, PH02Gene36954, PH02Gene36956, PH02Gene49536
2. UDP-α-D-glucose + cis-zeatin => H+ + cis-zeatin-7-N-glucoside + UDP (EC 2.4.1; RXN-4733)
   enzyme: UDP-glucose:cis-zeatin 7-N-glucosyltransferase, encoded by PH02Gene33052, PH02Gene36954, PH02Gene36956, PH02Gene49536
3. UDP-α-D-glucose + kinetin => H+ + kinetin-7-N-glucoside + UDP (EC 2.4.1; RXN-4731)
   enzyme: UDP-glucose:kinetin 7-N-glucosyltransferase, encoded by PH02Gene33052, PH02Gene36954, PH02Gene36956, PH02Gene49536
4. UDP-α-D-glucose + benzyladenine => H+ + benzyladenine-7-N-glucoside + UDP (EC 2.4.1; RXN-4729)
   enzyme: UDP-glucose:benzyladenine 7-N-glucosyltransferase, encoded by PH02Gene33052, PH02Gene36954, PH02Gene36956, PH02Gene49536
5. UDP-α-D-glucose + N6-dimethylallyladenine => H+ + isopentenyladenine-7-N-glucoside + UDP (EC 2.4.1; RXN-4727)
   enzyme: UDP-glucose:isopentenyladenine 7-N-glucosyltransferase, encoded by PH02Gene33052, PH02Gene36954, PH02Gene36956, PH02Gene49536
6. UDP-α-D-glucose + dihydrozeatin => H+ + dihydrozeatin-7-N-glucose + UDP (EC 2.4.1; RXN-4724)
   no enzyme is linked to this step in the database
7. UDP-α-D-glucose + trans-zeatin => H+ + trans-zeatin-7-N-glucoside + UDP (EC 2.4.1; RXN-4721)
   enzyme: UDP-glucose:trans-zeatin 7-N-glucosyltransferase, encoded by PH02Gene33052, PH02Gene36954, PH02Gene36956, PH02Gene49536

Genes (4): PH02Gene33052, PH02Gene36954, PH02Gene36956, PH02Gene49536
